# secondary metabolism > sulfur-containing > glucosinolates > synthesis > aliphatic > methylthioalkylmalate isomerase large subunit (MAM-IL)

Organism: Physcomitrium patens
Source: MapMan bin assignment (MapMan 3, cosmoss V1.6)

Genes assigned to this bin (1):
- Pp1s227_66V6.1

Identifier: 16.5.1.1.1.3
Parent bin: secondary metabolism > sulfur-containing > glucosinolates > synthesis > aliphatic
